NADH dehydrogenase in Candidatus Comchoanobacter bicostacola Comchoano-1

Genome GCF_024172705.1 (Gammaproteobacteria); 14 of 15 orthologous groups present.

- NuoB, NADH:ubiquinone oxidoreductase 20 kD subunit (chain B) or related Fe-S oxidoreductase (COG0377; EC 7.1.1.2): MMH89_RS01290 (WP_258568573.1, 167 aa)
- NuoD, NADH:ubiquinone oxidoreductase 49 kD subunit (chain D) (COG0649; EC 7.1.1.2): MMH89_RS01300 (WP_258568575.1, 417 aa)
- NuoK, NADH:ubiquinone oxidoreductase subunit 11 or 4L (chain K) (COG0713; EC 7.1.1.2): MMH89_RS01335 (WP_258568582.1, 103 aa)
- NuoA, NADH:ubiquinone oxidoreductase subunit 3 (chain A) (COG0838; EC 7.1.1.2): MMH89_RS01285 (WP_309477198.1, 137 aa)
- NuoJ, NADH:ubiquinone oxidoreductase subunit 6 (chain J) (COG0839; EC 7.1.1.2): MMH89_RS01330 (WP_258568581.1, 166 aa)
- NuoC, NADH:ubiquinone oxidoreductase 27 kD subunit (chain C) (COG0852; EC 7.1.1.2): MMH89_RS01295 (WP_258568574.1, 221 aa)
- NuoH, NADH:ubiquinone oxidoreductase subunit 1 (chain H) (COG1005; EC 7.1.1.2): MMH89_RS01320 (WP_258568579.1, 330 aa)
- NuoN, NADH:ubiquinone oxidoreductase subunit 2 (chain N) (COG1007; EC 7.1.1.2): MMH89_RS01350 (WP_258568585.1, 455 aa)
- NuoM, NADH:ubiquinone oxidoreductase subunit 4 (chain M) (COG1008; EC 7.1.1.2): MMH89_RS01345 (WP_258568584.1, 495 aa)
- NuoL, Membrane H+-translocase/NADH:ubiquinone oxidoreductase subunit 5 (chain L)/Multisubunit Na+/H+ antiporter, MnhA subunit (COG1009; EC 7.1.1.2): MMH89_RS01340 (WP_258568583.1, 616 aa)
- NuoG, NADH dehydrogenase/NADH:ubiquinone oxidoreductase 75 kD subunit (chain G) (COG1034; EC 7.1.1.2): MMH89_RS01315 (WP_258568578.1, 731 aa)
- NuoI, Formate hydrogenlyase subunit 6/NADH:ubiquinone oxidoreductase 23 kD subunit (chain I) (COG1143; EC 7.1.1.2): MMH89_RS00370 (WP_258568405.1, 70 aa), MMH89_RS01325 (WP_258568580.1, 180 aa)
- NuoF, NADH:ubiquinone oxidoreductase, NADH-binding 51 kD subunit (chain F) (COG1894; EC 7.1.1.2): MMH89_RS01310 (WP_258568577.1, 428 aa)
- NuoE, NADH:ubiquinone oxidoreductase 24 kD subunit (chain E) (COG1905; EC 7.1.1.2): MMH89_RS01305 (WP_258568576.1, 167 aa)
Not found in this genome: NDUFA12 (COG3761)
